D-alanine biosynthesis in Mycolicibacterium chlorophenolicum

Class: Amino-acid biosynthesis. Proteins placed by automatic annotation (unreviewed entries).

Sub-pathway: D-alanine from L-alanine
Step 1 of 1: alanine racemase (EC 5.1.1.1). Genes: alr (MCHLDSM_04550, A0A0J6VPS1)
  L-alanine = D-alanine [RHEA:20249]
